Organism: Avicennia marina
Source: MapMan bin assignment (PLAZA 5.0)

Complex (6):
MSTRG.1175, MSTRG.27002, MSTRG.2731, MSTRG.8630, MSTRG.9306, MSTRG.9636

Regulatory factor (2):
MSTRG.9253, MSTRG.26627

Regulatory factor (4):
MSTRG.12689, MSTRG.17893, MSTRG.27299, MSTRG.8355

BLOC-1 regulatory complex (1):
MSTRG.17905

MapMan bin: Vesicle trafficking > endocytic trafficking > Retromer-mediated protein recycling
Identifier: 22.4.2
Parent bin: Vesicle trafficking > endocytic trafficking
Child terms with annotated genes: Vesicle trafficking > endocytic trafficking > Retromer-mediated protein recycling > Retromer complex (6); Vesicle trafficking > endocytic trafficking > Retromer-mediated protein recycling > regulatory factor (SNX1) (2); Vesicle trafficking > endocytic trafficking > Retromer-mediated protein recycling > regulatory factor (SNX2) (4); Vesicle trafficking > endocytic trafficking > Retromer-mediated protein recycling > BLOC-1 regulatory complex (1)
